Tetrahydrofolate biosynthesis in Methylotenera versatilis 301

Class: Cofactor biosynthesis. Proteins placed by automatic annotation (unreviewed entries).

Sub-pathway: 2-amino-4-hydroxy-6-hydroxymethyl-7,8-dihydropteridine diphosphate from 7,8-dihydroneopterin triphosphate
Step 3 of 4: dihydroneopterin aldolase (EC 4.1.2.25); 7,8-dihydroneopterin epimerase (EC 5.1.99.8). Genes: M301_2496 (D7DMS9)
  7,8-dihydroneopterin = 6-hydroxymethyl-7,8-dihydropterin + glycolaldehyde [RHEA:10540]
  7,8-dihydroneopterin = 7,8-dihydromonapterin [RHEA:45328]

Sub-pathway: 7,8-dihydrofolate from 2-amino-4-hydroxy-6-hydroxymethyl-7,8-dihydropteridine diphosphate and 4-aminobenzoate
Step 1 of 2: dihydropteroate synthase (EC 2.5.1.15). Genes: M301_1992 (D7DK03)
  (7,8-dihydropterin-6-yl)methyl diphosphate + 4-aminobenzoate = 7,8-dihydropteroate + diphosphate [RHEA:19949]
Step 2 of 2: tetrahydrofolate synthase (EC 6.3.2.17); dihydrofolate synthase (EC 6.3.2.12). Genes: M301_1181 (D7DHN0)
  (6S)-5,6,7,8-tetrahydrofolyl-(gamma-L-Glu)(n) + L-glutamate + ATP = (6S)-5,6,7,8-tetrahydrofolyl-(gamma-L-Glu)(n+1) + ADP + phosphate + H(+) [RHEA:10580]
  7,8-dihydropteroate + L-glutamate + ATP = 7,8-dihydrofolate + ADP + phosphate + H(+) [RHEA:23584]
  10-formyltetrahydrofolyl-(gamma-L-Glu)(n) + L-glutamate + ATP = 10-formyltetrahydrofolyl-(gamma-L-Glu)(n+1) + ADP + phosphate + H(+) [RHEA:51904]
  (6R)-5,10-methylenetetrahydrofolyl-(gamma-L-Glu)(n) + L-glutamate + ATP = (6R)-5,10-methylenetetrahydrofolyl-(gamma-L-Glu)(n+1) + ADP + phosphate + H(+) [RHEA:51912]

Sub-pathway: 5,6,7,8-tetrahydrofolate from 7,8-dihydrofolate
Step 1 of 1: dihydrofolate reductase (EC 1.5.1.3). Genes: M301_1108 (D7DQC1)
  (6S)-5,6,7,8-tetrahydrofolate + NADP(+) = 7,8-dihydrofolate + NADPH + H(+) [RHEA:15009]

Not placed at a step:
Other members. Genes: M301_2156 (D7DL53)
